Hydrogen sulfide biosynthesis in Maritalea mobilis

Class: Sulfur metabolism. Proteins placed by automatic annotation (unreviewed entries).

Sub-pathway: sulfite from sulfate
Step 1 of 3: sulfate adenylyltransferase (EC 2.7.7.4). Genes: cysD (ATL17_0191, A0A4R6VQF9)
  sulfate + ATP + H(+) = adenosine 5'-phosphosulfate + diphosphate [RHEA:18133]
Step 1 of 3: sulfate adenylyltransferase (EC 2.7.7.4); adenylyl-sulfate kinase (EC 2.7.1.25). Genes: cysN (ATL17_0192, A0A4R6VQ85)
  sulfate + ATP + H(+) = adenosine 5'-phosphosulfate + diphosphate [RHEA:18133]
  adenosine 5'-phosphosulfate + ATP = 3'-phosphoadenylyl sulfate + ADP + H(+) [RHEA:24152]
